L-isoleucine biosynthesis in Bizionia saleffrena

Class: Amino-acid biosynthesis. Proteins placed by automatic annotation (unreviewed entries).

Sub-pathway: L-isoleucine from 2-oxobutanoate
Step 4 of 4: branched-chain-amino-acid transaminase (EC 2.6.1.42). Genes: ES676_01060 (A0A8H2LGU0)
  L-isoleucine + 2-oxoglutarate = (S)-3-methyl-2-oxopentanoate + L-glutamate [RHEA:24801]
  L-leucine + 2-oxoglutarate = 4-methyl-2-oxopentanoate + L-glutamate [RHEA:18321]
  L-valine + 2-oxoglutarate = 3-methyl-2-oxobutanoate + L-glutamate [RHEA:24813]
Step 4 of 4: branched-chain-amino-acid transaminase (EC 2.6.1.42). Genes: ES676_11140 (A0A8H2LBF4)
  L-isoleucine + 2-oxoglutarate = (S)-3-methyl-2-oxopentanoate + L-glutamate [RHEA:24801]
  L-valine + 2-oxoglutarate = 3-methyl-2-oxobutanoate + L-glutamate [RHEA:24813]
  L-leucine + 2-oxoglutarate = 4-methyl-2-oxopentanoate + L-glutamate [RHEA:18321]
